Organism: Flavobacterium supellecticarium. Proteins placed by automatic annotation (unreviewed entries).

Sub-pathway: glycine from L-serine
Step 1 of 1: glycine hydroxymethyltransferase (EC 2.1.2.1). Genes: glyA (E6C50_09085, A0A4S4A100)
  (6R)-5,10-methylene-5,6,7,8-tetrahydrofolate + glycine + H2O = (6S)-5,6,7,8-tetrahydrofolate + L-serine [RHEA:15481]

Pathway: glycine biosynthesis (amino-acid biosynthesis) in Flavobacterium supellecticarium.
